Pathway: alpha-Linolenic acid metabolism - Aeromonas veronii B565
KEGG pathway avr00592
Organism: Aeromonas veronii B565 (Prokaryotes > Bacteria > other Gammaproteobacteria > Aeromonas)
Derived from the reference map by orthology, which does not show that the pathway is active here.
Class: Metabolism > Lipid metabolism

Reactions
  3-Oxo-OPC8-CoA => OPC6-CoA. OPC6-CoA + Acetyl-CoA <=> CoA + 3-Oxo-OPC8-CoA (R07891, EC 2.3.1.16). Catalysed by acetyl-CoA acyltransferase: B565_2038, B565_3935.
  3-Oxo-OPC6-CoA => OPC4-CoA. OPC4-CoA + Acetyl-CoA <=> CoA + 3-Oxo-OPC6-CoA (R07895, EC 2.3.1.16). Catalysed by acetyl-CoA acyltransferase: B565_2038, B565_3935.
  3-Oxo-OPC4-CoA => (+)-7-Isojasmonic acid CoA. (+)-7-Isojasmonic acid CoA + Acetyl-CoA <=> CoA + 3-Oxo-OPC4-CoA (R07899, EC 2.3.1.16). Catalysed by acetyl-CoA acyltransferase: B565_2038, B565_3935.
